Organism: Eleutherodactylus coqui. Proteins placed by automatic annotation (unreviewed entries).

Sub-pathway: CTP from cytidine
Step 1 of 3: uridine/cytidine kinase (EC 2.7.1.48). Genes: GDO78_020997 (A0A8J6ENP5), GDO78_004733 (A0A8J6ERN2), GDO78_009353 (A0A8J6F9N2)
  uridine + ATP = UMP + ADP + H(+) [RHEA:16825]
  cytidine + ATP = CMP + ADP + H(+) [RHEA:24674]
Step 1 of 3: uridine/cytidine kinase (EC 2.7.1.48). Genes: GDO78_020997 (A0A8J6EMN2)
  cytidine + ATP = CMP + ADP + H(+) [RHEA:24674]
  uridine + ATP = UMP + ADP + H(+) [RHEA:16825]

Pathway: CTP biosynthesis via salvage pathway (pyrimidine metabolism) in Eleutherodactylus coqui.
